SLC25A16
Organism: Homo sapiens

Predicted complexes listed under this subunit:
MELTF, SLC25A16 [hu.MAP3]
MELTF, PRF1, SLC25A16 [hu.MAP3]
ACOT8, MELTF, SLC25A16 [hu.MAP3]